Lipoprotein biosynthesis (signal peptide cleavage) in Mycolicibacterium holsaticum

Class: Protein modification. Proteins placed by automatic annotation (unreviewed entries).

Other members. Genes: lspA (BHQ17_02345, A0A1E3S214)
